Organism: Biomaibacter acetigenes. Proteins placed by automatic annotation (unreviewed entries).

Sub-pathway: AMP from IMP
Step 1 of 2: adenylosuccinate synthase (EC 6.3.4.4). Genes: purA (D2962_17025, A0A3G2R955)
  IMP + L-aspartate + GTP = N(6)-(1,2-dicarboxyethyl)-AMP + GDP + phosphate + 2 H(+) [RHEA:15753]
Step 2 of 2: adenylosuccinate lyase (EC 4.3.2.2). Genes: D2962_07975 (A0A3G2R579)
  (2S)-2-[5-amino-1-(5-phospho-beta-D-ribosyl)imidazole-4-carboxamido]succinate = 5-amino-1-(5-phospho-beta-D-ribosyl)imidazole-4-carboxamide + fumarate [RHEA:23920]
  N(6)-(1,2-dicarboxyethyl)-AMP = fumarate + AMP [RHEA:16853]

Pathway: AMP biosynthesis via de novo pathway (purine metabolism) in Biomaibacter acetigenes.
